L-phenylalanine biosynthesis in Paeniglutamicibacter cryotolerans

Class: Amino-acid biosynthesis. Proteins placed by automatic annotation (unreviewed entries).

Sub-pathway: phenylpyruvate from prephenate
Step 1 of 1: prephenate dehydratase (EC 4.2.1.51). Genes: pheA (E9229_001184, A0A839QHB2)
  prephenate + H(+) = 3-phenylpyruvate + CO2 + H2O [RHEA:21648]
